Pathway: Valine, leucine and isoleucine biosynthesis - Geodermatophilus sp. DSM 44513
KEGG pathway geod00290
Organism: Geodermatophilus sp. DSM 44513
The steps and any description are KEGG's general ones. This genome's genes are matched to them by orthology.
Only part of this genome's gene assignments is listed here.
Class: Metabolism > Amino acid metabolism

[Reactions]
L-Threonine => 2-Oxobutanoate. L-Threonine <=> 2-Oxobutanoate + Ammonia (R00996, EC 4.3.1.19). Catalysed by threonine dehydratase: ilvA (RTG05_03950), ilvA (RTG05_13960).

[Modules complete in this genome]
Isoleucine biosynthesis, threonine => 2-oxobutanoate => isoleucine (M00570)
